One subsystem of AGORA2 Bacillus massiliosenegalensis JC6, a genome-scale metabolic model of Bacillus massiliosenegalensis JC6, version 2.01: 25 reactions and 24 genes.

1. 5-dehydro-D-gluconate reductase, EC 1.1.1.69
   5-Dehydro-D-gluconate + H+ + NADPH <-> D-gluconate + NADP+  (cytosol)
   Genes: BMSHG_RS18485

2. gluconate 2-dehydrogenase (acceptor), EC 1.1.99.3
   FAD + D-gluconate -> 2-Dehydro-D-gluconate + FADH2  (cytosol)
   Genes: BMSHG_RS10445

3. gluconokinase, EC 2.7.1.12
   ATP + D-gluconate -> 6-Phospho-D-gluconate + ADP + H+  (cytosol)
   Genes: BMSHG_RS09090

4. Phosphogluconate Dehydrogenase, EC 1.1.1.351, 1.1.1.44
   6-Phospho-D-gluconate + NADP+ -> CO2 + NADPH + D-ribulose 5-phosphate(2-)  (cytosol)
   Genes: BMSHG_RS10555 or BMSHG_RS09095 or BMSHG_RS20285

5. Ribulose 5-Phosphate 3-Epimerase, EC 5.1.3.1
   D-ribulose 5-phosphate(2-) <-> D-xylulose 5-phosphate(2-)  (cytosol)
   Genes: BMSHG_RS02370

6. Transketolase, EC 2.2.1.1
   alpha-D-Ribose 5-phosphate + D-xylulose 5-phosphate(2-) <-> Glyceraldehyde 3-phosphate + Sedoheptulose 7-phosphate  (cytosol)
   Genes: BMSHG_RS01570

7. 2-Deoxy-D-ribose-5-phosphate acetaldehyde-lyase, EC 4.1.2.4
   2-deoxy-D-ribose 5-phosphate(2-) <-> Acetaldehyde + Glyceraldehyde 3-phosphate  (cytosol)
   Genes: BMSHG_RS06290 or BMSHG_RS11315

8. 2-dehydro-3-deoxy-D-gluconate-6-phosphate, EC 4.1.2.14
   2-Dehydro-3-deoxy-D-gluconate 6-phosphate <-> Glyceraldehyde 3-phosphate + Pyruvate  (cytosol)
   Genes: (BMSHG_RS23920 or BMSHG_RS15395) and (BMSHG_RS23920 or BMSHG_RS15395)

9. Transaldolase, EC 2.2.1.2
   Glyceraldehyde 3-phosphate + Sedoheptulose 7-phosphate <-> D-Erythrose 4-phosphate + D-Fructose 6-phosphate  (cytosol)
   Genes: BMSHG_RS08340

10. Sedoheptulose 1,7-bisphosphate D-glyceraldehyde-3-phosphate-lyase, EC 4.1.2.13
   Sedoheptulose 1,7-bisphosphate <-> Dihydroxyacetone phosphate + D-Erythrose 4-phosphate  (cytosol)
   Genes: BMSHG_RS08345

11. Transketolase, EC 2.2.1.1
   D-Erythrose 4-phosphate + D-xylulose 5-phosphate(2-) <-> D-Fructose 6-phosphate + Glyceraldehyde 3-phosphate  (cytosol)
   Genes: BMSHG_RS01570

12. ATPSedoheptulose 7-phosphate 1-phosphotransferase, EC 2.7.1.11
   ATP + Sedoheptulose 7-phosphate -> ADP + H+ + Sedoheptulose 1,7-bisphosphate  (cytosol)
   Genes: BMSHG_RS12615

13. Ribose-5-Phosphate Isomerase, EC 5.3.1.6
   alpha-D-Ribose 5-phosphate <-> D-ribulose 5-phosphate(2-)  (cytosol)
   Genes: BMSHG_RS08265

14. phosphogluconate dehydrogenase, NAD-dependent
   6-Phospho-D-gluconate + NAD+ -> CO2 + NADH + D-ribulose 5-phosphate(2-)  (cytosol)
   Genes: BMSHG_RS10555 or BMSHG_RS09095 or BMSHG_RS20285

15. Deoxyribokinase, EC 2.7.1.15
   ATP + 2-deoxy-D-ribose -> 2-deoxy-D-ribose 5-phosphate(2-) + ADP + H+  (cytosol)
   Genes: BMSHG_RS00635

16. 2-Deoxy-D-Ribose 1-Phosphate 1, 5-Phosphomutase Ec:5.4.2.7
   2-Deoxy-D-ribose 1-phosphate <-> 2-deoxy-D-ribose 5-phosphate(2-)  (cytosol)
   Genes: BMSHG_RS10345

17. beta-D-Glucose-6-phosphateNADP+ 1-oxoreductase, EC 1.1.1.49
   beta-D-glucose 6-phosphate + NADP+ <-> 6-phospho-D-glucono-1,5-lactone + H+ + NADPH  (cytosol)
   Genes: BMSHG_RS20290 or BMSHG_RS10525

18. 6-Phosphogluconolactonase, EC 3.1.1.31
   6-phospho-D-glucono-1,5-lactone + H2O -> 6-Phospho-D-gluconate + H+  (cytosol)
   Genes: BMSHG_RS04970

19. glucose 6-phosphate dehydrogenase
   D-Glucose 6-phosphate + NADP+ -> 6-phospho-D-glucono-1,5-lactone + H+ + NADPH  (cytosol)
   Genes: BMSHG_RS20290 or BMSHG_RS10525

20. Phosphopentomutase, EC 5.4.2.-, 5.4.2.2, 5.4.2.7
   alpha-D-Ribose 1-phosphate <-> alpha-D-Ribose 5-phosphate  (cytosol)
   Genes: BMSHG_RS10345

21. Phosphoribosylpyrophosphate Synthetase, EC 2.7.6.1
   ATP + alpha-D-Ribose 5-phosphate <-> AMP + H+ + 5-Phospho-alpha-D-ribose 1-diphosphate  (cytosol)
   Genes: BMSHG_RS24815

22. Ribokinase, EC 2.7.1.15
   ATP + D-ribose -> ADP + H+ + alpha-D-Ribose 5-phosphate  (cytosol)
   Genes: BMSHG_RS00635

23. D-Ribulokinase, EC 2.7.1.47
   ATP + D-ribulose -> ADP + H+ + D-ribulose 5-phosphate(2-)  (cytosol)
   Genes: BMSHG_RS05730

24. L-ribulokinase (L-ribulose), EC 2.7.1.16
   ATP + L-Ribulose -> ADP + H+ + L-Ribulose 5-phosphate  (cytosol)
   Genes: BMSHG_RS05730

25. Xylulokinase, EC 2.7.1.17
   ATP + D-xylulose -> ADP + H+ + D-xylulose 5-phosphate(2-)  (cytosol)
   Genes: BMSHG_RS01690

Subsystem: Pentose phosphate pathway